A KEGG organism pathway
Organism: Sorex fumeus (smoky shrew) (Eukaryotes > Animals > Mammals > Eulipotyphla)
The steps and any description are KEGG's general ones. This genome's genes are matched to them by orthology.

## Interactions and regulation (reference wiring, genes placed by orthology)
HGS binds TSG101.
130022668 [PPIA]/130046229 [PPIA] binds TNPO3/130032571 [TRPO3].
TNPO3/130032571 [TRPO3] binds CPSF6/CPSF7.
CPSF6/CPSF7 binds TNPO3/130032571 [TRPO3].
TNPO3/130032571 [TRPO3] binds 130022668 [PPIA]/130046229 [PPIA].
RAN binds XPO1.
AFF4 binds CDK9/130042723 [CDK9]/130045767 [CDK9], CCNT2/CCNT1, ELL2 group (ELL2, ELL, ELL3, 130038365 [ELL]) and MLLT1/MLLT3/130035721 [MLLT1_3].
CDK9/130042723 [CDK9]/130045767 [CDK9] phosphorylates NELFA/NELFB/NELFCD and SUPT4H1/SUPT5H.

## Genes
FURIN (130032840): (RefSeq) furin [K01349; EC 3.4.21.75]
CDK9 (130017988): (RefSeq) cyclin-dependent kinase 9 [K02211; EC 2.7.11.22, 2.7.11.23]
130042723: cyclin-dependent kinase 9-like [K02211; EC 2.7.11.22, 2.7.11.23]
130045767: cyclin-dependent kinase 9-like [K02211; EC 2.7.11.22, 2.7.11.23]
130022668: peptidyl-prolyl cis-trans isomerase A [K03767; EC 5.2.1.8]
130046229: peptidyl-prolyl cis-trans isomerase A-like [K03767; EC 5.2.1.8]
130037901: C-C chemokine receptor type 5-like [K04180]
CXCR4 (130026910): C-X-C chemokine receptor type 4 [K04189]
CREBBP (130042782): (RefSeq) CREB-binding protein isoform X1 [K04498; EC 2.3.1.48]
EP300 (130044883): (RefSeq) histone acetyltransferase p300 [K04498; EC 2.3.1.48]
KAT2A (130035335): (RefSeq) histone acetyltransferase KAT2A [K06062; EC 2.3.1.48]
KAT2B (130037464): (RefSeq) histone acetyltransferase KAT2B [K06062; EC 2.3.1.48]
CD4 (130016198): T-cell surface glycoprotein CD4 [K06454]
130028960: bone marrow stromal cell antigen 2 [K06731]
RAN (130024820): (RefSeq) GTP-binding nuclear protein Ran [K07936]
PIN1 (130029019): (RefSeq) peptidyl-prolyl cis-trans isomerase NIMA-interacting 1 [K09578; EC 5.2.1.8]
MAP1B (130021733): microtubule-associated protein 1 [K10429]
MAP1S (130028928): microtubule-associated protein 1 [K10429]
MAP1A (130041819): microtubule-associated protein 1 [K10429]
130025187: tripartite motif-containing protein 5-like [K10648; EC 2.3.2.27]
130025188: tripartite motif-containing protein 12A-like isoform X1 [K10648; EC 2.3.2.27]
130025190: tripartite motif-containing protein 5-like [K10648; EC 2.3.2.27]
130025192: tripartite motif-containing protein 5-like [K10648; EC 2.3.2.27]
130025194: tripartite motif-containing protein 5-like [K10648; EC 2.3.2.27]
SMARCB1 (130029709): SWI/SNF-related matrix-associated actin-dependent regulator of chromatin subfamily B member 1 [K11648]
130024028: E3 SUMO-protein ligase RanBP2 [K12172; EC 2.3.2.-]
HGS (130024929): (RefSeq) hepatocyte growth factor-regulated tyrosine kinase substrate [K12182]
TSG101 (130040033): (RefSeq) tumor susceptibility gene 101 protein [K12183]
CHMP4B (130030167): (RefSeq) charged multivesicular body protein 4b [K12194]
CHMP4A (130042043): (RefSeq) charged multivesicular body protein 4a [K12194]
CHMP6 (130024955): (RefSeq) charged multivesicular body protein 6 [K12195]
VPS4B (130016285): (RefSeq) vacuolar protein sorting-associated protein 4B [K12196]
VPS4A (130044519): (RefSeq) vacuolar protein sorting-associated protein 4A isoform X1 [K12196]
PDCD6IP (130037237): (RefSeq) programmed cell death 6-interacting protein isoform X1 [K12200]
XPO1 (130033416): exportin-1 [K14290]
NUP153 (130040340): nuclear pore complex protein Nup153 [K14296]
CPSF6 (130038968): cleavage and polyadenylation specificity factor subunit 6/7 [K14398]
CPSF7 (130040028): cleavage and polyadenylation specificity factor subunit 6/7 [K14398]
130028615: interferon-induced GTP-binding protein Mx [K14754]
MX2 (130028735): interferon-induced GTP-binding protein Mx [K14754]
SUPT4H1 (130035838): transcription elongation factor SPT4 [K15171]
SUPT5H (130043378): transcription elongation factor SPT5 [K15172]
NELFA (130030758): negative elongation factor A [K15179]
NELFB (130040693): negative elongation factor B [K15180]
NELFCD (130017393): negative elongation factor C/D [K15181]
ELL2 (130021722): RNA polymerase II elongation factor ELL [K15183]
ELL (130028587): RNA polymerase II elongation factor ELL [K15183]
130038365: RNA polymerase II elongation factor ELL [K15183]
ELL3 (130042086): RNA polymerase II elongation factor ELL [K15183]
AFF4 (130032728): AF4/FMR2 family member 4 [K15185]
MLLT1 (130016533): YEATS domain-containing protein 1/3 [K15187]
MLLT3 (130026304): YEATS domain-containing protein 1/3 [K15187]
130035721: YEATS domain-containing protein 1/3 [K15187]
CCNT2 (130026820): cyclin T [K15188]
CCNT1 (130029212): cyclin T [K15188]
TNPO3 (130027330): transportin-3 [K15436]
130032571: transportin-3 [K15436]
BICD1 (130017091): (RefSeq) protein bicaudal D homolog 1 isoform X1 [K18739]
BICD2 (130035132): (RefSeq) protein bicaudal D homolog 2 isoform X1 [K18739]
130044824: C->U-editing enzyme APOBEC3 [K18750; EC 3.5.4.-]
SAMHD1 (130030113): deoxynucleoside triphosphate triphosphohydrolase SAMHD1 [K22544; EC 3.1.5.-]
PSIP1 (130026537): PC4 and SFRS1-interacting protein [K25057]
SERINC5 (130021780): (RefSeq) serine incorporator 5 [K25655]
SERINC3 (130030768): (RefSeq) serine incorporator 3 [K25661]
FEZ1 (130024270): (RefSeq) fasciculation and elongation protein zeta-1 [K25663]
MDFIC (130027444): MyoD family inhibitor domain-containing protein [K27688]

This pathway is Viral life cycle - HIV-1 - Sorex fumeus (smoky shrew).
KEGG pathway sfum03250
Class: Genetic Information Processing > Information processing in viruses
